Reactions with no subsystem in Haemophilus influenzae 477
Subsystem of AGORA2 Haemophilus influenzae 477, a genome-scale metabolic model of Haemophilus influenzae 477, version 2.01. It holds 2 reactions.

- ATP + N-Ribosylnicotinamide => ADP + H+ + NMN in the cytoplasm. Ribosylnicotinamide Kinase (EC 2.7.1.22), no gene assigned.
- 0.0030965 10-Formyltetrahydrofolate + 0.0030965 2-Demethylmenaquinone 8 + 0.0030965 5-Methyltetrahydrofolate + 0.0030965 acyl carrier protein + 0.025011 Peptidoglycan polymer (n subunits) + 0.0030965 Adenosylcobalamin + 0.42793 L-alanine + 0.0030965 S-Adenosyl-L-methionine + 0.2467 L-arginine + 0.20083 L-asparagine + 0.20083 L-aspartate + 40.1102 ATP + 0.0030965 calcium(2+) + 0.0030965 Chloride + 0.010648 cardiolipin (tetraoctadecanoyl, n-C18:0) + 0.010648 cardiolipin (14-methyl-hexadecanoyl, anteiso-C17) + 0.010648 cardiolipin (15-methyl-hexadecanoyl, iso-C17) + 0.0030965 CoA + 0.0030965 Co2+ + 0.025011 core oligosaccharide lipid A + 0.084104 CTP + 0.0030965 Cu2+ + 0.076147 L-cysteine + 0.019818 dATP + 0.012228 dCTP + 0.012228 dGTP + DNA replication + 0.02504 dTDP-L-rhamnose + 0.019818 dTTP + 0.0030965 FAD + 0.0030965 Fe2+ + 0.0030965 Fe3+ + 0.21909 L-glutamine + 0.21909 L-glutamate + 0.50987 Glycine + 0.0030965 Reduced glutathione + 0.13541 GTP + 35.5403 H2O + 0.079264 L-histidine + 0.2418 L-isoleucine + 0.0030965 potassium + 0.02504 KDO(2)-lipid IV(A) with laurate + 0.37539 L-leucine + 0.28544 L-lysine + 0.1278 L-methionine + 0.0030965 magnesium + 0.0030965 Mn2+ + 0.0030965 Menaquinone 8 + 0.0030965 NAD+ + 0.0030965 NADP+ + 0.010648 phosphatidylethanolamine (dioctadecanoyl, n-C18:0) + 0.010648 Phosphatidylethanolamine (14-methyl-hexadecanoyl, anteiso-C17) + 0.010648 Phosphatidylethanolamine (15-methyl-hexadecanoyl, iso-C17) + 0.010648 Phosphatidylglycerol (dioctadecanoyl, n-C18:0) + 0.010648 Phosphatidylglycerol (14-methyl-hexadecanoyl, anteiso-C17) + 0.010648 Phosphatidylglycerol (15-methyl-hexadecanoyl, iso-C17) + 0.15452 L-phenylalanine + 0.0030965 Protoheme + 0.18435 L-proline + Protein biosynthesis + 0.0030965 Putrescine + 0.0030965 Pyridoxal 5-phosphate + 0.0030965 Ubiquinone-8 + 0.0030965 Riboflavin + RNA transcription + 0.17946 L-serine + 0.0030965 Siroheme + 0.0030965 sulfate + 0.0030965 Spermidine + 0.0030965 5,6,7,8-Tetrahydrofolate + 0.0030965 Thiamine diphosphate + 0.21107 L-threonine + 0.047202 L-tryptophan + 0.12068 L-tyrosine + 0.025011 Undecaprenyl diphosphate + 0.090832 UTP + 0.35223 L-valine + 0.0030965 Zinc => 0.025011 Peptidoglycan polymer (n-1 subunits) + 40 ADP + 0.0030965 apoprotein + Produced biomass + 0.0030965 Cobinamide + 0.0030965 5,6-Dimethylbenzimidazole + 40 H+ + 39.9969 phosphate + 0.48461 Diphosphate in the cytoplasm. bio1, no gene assigned.